Organism: Mycobacterium ulcerans Agy99, genome GCF_000013925.1 (Actinomycetota); 16 of 24 orthologous groups of one pathway present.

- CysG, Uroporphyrinogen-III C-methyltransferase (COG0007; EC 2.1.1.107): MUL_RS23830 (WP_011742146.1, 557 aa)
- CobF, Precorrin-2 methylase (COG2243; EC 2.1.1.130): MUL_RS12075 (WP_011740284.1, 489 aa), MUL_RS22935 (WP_011742011.1, 247 aa)
- CobJ, Precorrin-3B methylase (COG1010; EC 2.1.1.131): MUL_RS12075 (WP_011740284.1, 489 aa)
- CobM, Precorrin-4 methylase (COG2875; EC 2.1.1.133;EC 2.1.1.271): MUL_RS12110 (WP_011740290.1, 249 aa)
- CobK, Precorrin-6x reductase (COG2099; EC 1.3.1.54): MUL_RS12105 (WP_011740289.1, 242 aa)
- CobL, Precorrin-6B methylase 1 (COG2241; EC 2.1.1.132): MUL_RS12115 (WP_011740291.1, 390 aa)
- CobL, Precorrin-6B methylase 2 (COG2242; EC 2.1.1.132): MUL_RS12115 (WP_011740291.1, 390 aa)
- CobH, Precorrin-8X methylmutase CbiC/CobH (COG2082; EC 5.4.99.61): MUL_RS12070 (WP_011740283.1, 208 aa)
- CobB, Cobyrinic acid a,c-diamide synthase (COG1797; EC 6.3.5.9;EC6.3.5.11): MUL_RS11165 (WP_171944498.1, 455 aa)
- CobN, Cobalamin biosynthesis protein CobN, Mg-chelatase (COG1429; EC 6.6.1.2): MUL_RS12025 (WP_011740275.1, 1190 aa)
- PduO, Cob(II)alamin adenosyltransferase (COG2096; EC 2.5.1.17): MUL_RS20545 (WP_011741621.1, 197 aa)
- CobQ, Cobyric acid synthase (COG1492; EC 6.3.5.10): MUL_RS19615 (WP_011741481.1, 491 aa)
- CbiB, Cobalamin biosynthesis protein CobD/CbiB (COG1270; EC 6.3.1.10): MUL_RS07085 (WP_011739496.1, 313 aa)
- CobU, Adenosyl cobinamide kinase/adenosyl cobinamide phosphate guanylyltransferase (COG2087; EC 2.7.7.62;EC 2.7.1.156): MUL_RS18585 (WP_011741316.1, 186 aa)
- SirB, Sirohydrochlorin ferrochelatase (COG2138; EC 4.99.1.3): MUL_RS06435 (WP_011739381.1, 253 aa), MUL_RS14120 (WP_011740628.1, 239 aa)
- CobT, NaMN:DMB phosphoribosyltransferase (COG2038; EC 2.4.2.21): MUL_RS18590 (WP_011741317.1, 358 aa)
Not found in this genome: CobT2 (COG4547), BtuR (COG2109), CobY (COG2266), CobS (COG0368), CbiK (COG4822), CbiG (COG2073), CbiD (COG1903), CbiZ (COG1865)

Pathway or system: Cobalamine/B12 biosynthesis.
